Organism: Calamus simplicifolius
Source: MapMan bin assignment (PLAZA 5.0)

Genes assigned to this bin (1):
- CALSI_Maker00020159

MapMan bin: Cellular respiration > tricarboxylic acid cycle > succinate dehydrogenase complex > components > component SDH8
Identifier: 2.3.6.1.8
Parent bin: Cellular respiration > tricarboxylic acid cycle > succinate dehydrogenase complex > components
